sulfolactate degradation III in Candidatus Gallimonas gallistercoris
Subsystem of SRR22360824_bin.21 (ParkinsonLab/Chicken_microbiome), a genome-scale metabolic model of Candidatus Gallimonas gallistercoris. It holds 7 reactions and 7 genes.

1. L-Aspartate:2-oxoglutarate aminotransferase, EC 2.6.1.1
   2-Oxoglutarate + L-Aspartate <=> L-Glutamate + Oxaloacetate  (cytosol)
   Genes: k141_46462_1956_3020
   KEGG R00355; MetaNetX MNXR96079

2. L-Phenylalanine:2-oxoglutarate aminotransferase, EC 2.6.1.1, 2.6.1.57, 2.6.1.27
   2-Oxoglutarate + L-Phenylalanine <=> L-Glutamate + Phenylpyruvate  (cytosol)
   Genes: k141_18277_5724_6644
   MetaNetX MNXR102631

3. L-Tyrosine:2-oxoglutarate aminotransferase, EC 2.6.1.1
   2-Oxoglutarate + L-Tyrosine <=> L-Glutamate + p-hydroxyphenylpyruvate  (cytosol)
   Genes: k141_122065_148_1398
   KEGG R00734; MetaNetX MNXR105000

4. L-Cysteine:2-oxoglutarate aminotransferase, EC 2.6.1.1
   2-Oxoglutarate + L-Cysteine <=> L-Glutamate + Mercaptopyruvate  (cytosol)
   Genes: k141_53281_2093_1179
   KEGG R00895, R00896; MetaNetX MNXR96990

5. L-Cysteate:2-oxoglutarate aminotransferase, EC 2.6.1.1
   2-Oxoglutarate + L-Cysteate <=> L-Glutamate + 3-Sulfopyruvate  (cytosol)
   Genes: k141_161865_2414_1215
   KEGG R02433; MetaNetX MNXR95161

6. 3-Sulfino-L-alanine:2-oxoglutarate aminotransferase, EC 2.6.1.1
   2-Oxoglutarate + 3-Sulfinoalanine <=> L-Glutamate + 3-Sulfinopyruvate  (cytosol)
   Genes: k141_109033_2_769
   KEGG R02619; MetaNetX MNXR107620

7. L-erythro-4-Hydroxyglutamate:2-oxoglutarate aminotransferase, EC 2.6.1.1
   2-Oxoglutarate + (2S,4R)-2-amino-4-hydroxypentanedioate <=> L-Glutamate + (2R)-2-hydroxy-4-oxopentanedioate  (cytosol)
   Genes: k141_204485_34061_35047

Genes: k141_46462_1956_3020, k141_18277_5724_6644, k141_122065_148_1398, k141_53281_2093_1179, k141_161865_2414_1215, k141_109033_2_769, k141_204485_34061_35047